Organism: Solanum lycopersicum
Source: MapMan bin assignment (PLAZA 5.0)

Genes assigned to this bin (3):
- LOC101245377 (3-oxoacyl-[acyl-carrier-protein] synthase II, chloroplastic-like)
- LOC101256463 (3-oxoacyl-[acyl-carrier-protein] synthase II, chloroplastic-like)
- Solyc12g009260.3

MapMan bin: Lipid metabolism > fatty acid biosynthesis > plastidial fatty acid synthase (ptFAS) system > ketoacyl-ACP synthase (ptKAS) activities > ketoacyl-ACP synthase II
Identifier: 5.1.4.2.2
Parent bin: Lipid metabolism > fatty acid biosynthesis > plastidial fatty acid synthase (ptFAS) system > ketoacyl-ACP synthase (ptKAS) activities
